Betaine biosynthesis via choline pathway in Nocardioides anomalus

Class: Amine and polyamine biosynthesis. Proteins placed by automatic annotation (unreviewed entries).

Sub-pathway: betaine aldehyde from choline (cytochrome c reductase route)
Step 1 of 1: choline dehydrogenase (EC 1.1.99.1). Genes: betA (G5V58_23250, A0A6G6WIW9)
  choline + A = betaine aldehyde + AH2 [RHEA:17433]
